Pathway: Other glycan degradation - Daphnia pulex (common water flea)
KEGG pathway dpx00511
Organism: Daphnia pulex (common water flea) (Eukaryotes > Animals > other Arthropods > Crustaceans)
Projected from a reference pathway through KEGG orthologs, so not all of it need apply to this organism.
Class: Metabolism > Glycan biosynthesis and metabolism

[Genes]
- DAPPUDRAFT_303198: hypothetical protein [K12309; EC 3.2.1.23]
- DAPPUDRAFT_101206: hypothetical protein [K12373; EC 3.2.1.52]
- DAPPUDRAFT_220035: hypothetical protein [K12373; EC 3.2.1.52]
- DAPPUDRAFT_262096: hypothetical protein [K12373; EC 3.2.1.52]
- DAPPUDRAFT_309875: hypothetical protein [K12373; EC 3.2.1.52]
- DAPPUDRAFT_330050: hypothetical protein [K12373; EC 3.2.1.52]
- DAPPUDRAFT_337961: hypothetical protein [K12373; EC 3.2.1.52]
- DAPPUDRAFT_50325: hypothetical protein [K12373; EC 3.2.1.52]
- DAPPUDRAFT_198128: hypothetical protein [K14459; EC 3.2.1.52]
- DAPPUDRAFT_64792: hypothetical protein [K14459; EC 3.2.1.52]
- DAPPUDRAFT_333758: hypothetical protein [K01191; EC 3.2.1.24]
- DAPPUDRAFT_380: hypothetical protein [K01191; EC 3.2.1.24]
- DAPPUDRAFT_207420: hypothetical protein [K12311; EC 3.2.1.24]
- DAPPUDRAFT_252189: hypothetical protein [K12311; EC 3.2.1.24]
- DAPPUDRAFT_315529: hypothetical protein [K12311; EC 3.2.1.24]
- DAPPUDRAFT_324586: hypothetical protein [K12311; EC 3.2.1.24]
- DAPPUDRAFT_324591: hypothetical protein [K12311; EC 3.2.1.24]
- DAPPUDRAFT_337859: hypothetical protein [K12311; EC 3.2.1.24]
- DAPPUDRAFT_20677: hypothetical protein [K01192; EC 3.2.1.25]
- DAPPUDRAFT_311672: hypothetical protein [K01192; EC 3.2.1.25]
- DAPPUDRAFT_310328: hypothetical protein [K01227; EC 3.2.1.96]
- DAPPUDRAFT_308689: hypothetical protein [K01206; EC 3.2.1.51]
- DAPPUDRAFT_318578: hypothetical protein [K01206; EC 3.2.1.51]
- DAPPUDRAFT_55824: hypothetical protein [K01206; EC 3.2.1.51]
- DAPPUDRAFT_306987: hypothetical protein [K01444; EC 3.5.1.26]
- DAPPUDRAFT_328613: hypothetical protein [K01201; EC 3.2.1.45]
